Clusters of the STRING functional association network
Organism: Enterobacter kobei

Mixed, incl. Regulation of fatty acid metabolic process, and Single-stranded RNA binding: OLR19147.1 (GTPase-activating protein); metJ (Transcriptional repressor protein MetJ); fabR (DNA-binding transcriptional regulator FabR); yijD (Hypothetical protein); OLR19256.1 (Hypothetical protein); rraB (Ribonuclease E inhibitor B); ybeD (Hypothetical protein); seqA (Replication initiation regulator SeqA); fadR (Fatty acid metabolism regulator); OLR21286.1 (C-terminal processing peptidase); proQ (RNA chaperone ProQ); OLR17730.1 (Nucleoid-associated protein YejK); OLR19076.1 (Hypothetical protein); OLR17731.1 (Hypothetical protein); OLR17789.1 (Hypothetical protein); OLR18142.1 (SecY-interacting protein); mutH (DNA mismatch repair endonuclease MutH); nlpI (Lipoprotein NlpI); OLR18998.1 (Hypothetical protein); slyX (Lysis protein)
Mixed, incl. Ribbon-helix-helix, and Gluconokinase activity: OLR19147.1 (GTPase-activating protein); metJ (Transcriptional repressor protein MetJ); OLR19256.1 (Hypothetical protein); rraB (Ribonuclease E inhibitor B); seqA (Replication initiation regulator SeqA); fadR (Fatty acid metabolism regulator); OLR17730.1 (Nucleoid-associated protein YejK); OLR19076.1 (Hypothetical protein); OLR17731.1 (Hypothetical protein); OLR17789.1 (Hypothetical protein); OLR18142.1 (SecY-interacting protein); mutH (DNA mismatch repair endonuclease MutH); OLR18998.1 (Hypothetical protein); slyX (Lysis protein)
Mixed, incl. Ribbon-helix-helix, and Endoribonuclease inhibitor activity: OLR19147.1 (GTPase-activating protein); metJ (Transcriptional repressor protein MetJ); rraB (Ribonuclease E inhibitor B); seqA (Replication initiation regulator SeqA); OLR17789.1 (Hypothetical protein); OLR18142.1 (SecY-interacting protein); mutH (DNA mismatch repair endonuclease MutH)
Mixed, incl. Sigma-70, region 4, and Sigma factor antagonist activity: mltF (Lytic transglycosylase F); OLR17964.1 (SoxR reducing system protein RseC); OLR17965.1 (sigma-E factor regulatory protein RseB); OLR17966.1 (Anti-sigma factor); rpoE (RNA polymerase sigma factor RpoE)
Mixed, incl. tRNA threonylcarbamoyladenosine modification, and Poly A polymerase head domain: nnrD (Bifunctional ADP-dependent (S)-NAD(P)H-hydrate dehydratase/NAD(P)H-hyd); OLR19486.1 (tRNA (adenosine(37)-N6)-threonylcarbamoyltransferase complex ATPase su); miaA (tRNA (adenosine(37)-N6)-dimethylallyltransferase MiaA); hfq (RNA chaperone Hfq); hflX (GTPase HflX); OLR19492.1 (HflK protein); hflC (Protease modulator HflC); pcnB (Polynucleotide adenylyltransferase); mgsA (Methylglyoxal synthase); tsaB (tRNA (adenosine(37)-N6)-threonylcarbamoyltransferase complex dimerizat); cca (2',3'-cyclic phosphodiesterase); tsaD (tRNA (adenosine(37)-N6)-threonylcarbamoyltransferase complex transfera); hflB (ATP-dependent metalloprotease)
Mixed, incl. Band 7 domain, and Peptidase M41: nnrD (Bifunctional ADP-dependent (S)-NAD(P)H-hydrate dehydratase/NAD(P)H-hyd); miaA (tRNA (adenosine(37)-N6)-dimethylallyltransferase MiaA); hflX (GTPase HflX); OLR19492.1 (HflK protein); hflC (Protease modulator HflC); hflB (ATP-dependent metalloprotease)
Thioredoxin-like domain, and Thioredoxin, conserved site: OLR19144.1 (Protein disulfide oxidoreductase DsbA); dipZ (Protein-disulfide reductase DsbD); OLR20204.1 (Thiol:disulfide interchange protein DsbG); OLR20924.1 (Thioredoxin-like domain protein); dsbB (Disulfide bond formation protein B)
Mixed, incl. Redoxin, and Ribosomal RNA methyltransferase, FtsJ domain: OLR20234.1 (Hypothetical protein); OLR21092.1 (Hypothetical protein); OLR21146.1 (Translation initiation factor); OLR17875.1 (Glycine cleavage system transcriptional repressor); OLR17876.1 (Thioredoxin-dependent thiol peroxidase); rlmM (23S rRNA (cytidine(2498)-2'-O)-methyltransferase RlmM); OLR18149.1 (Hypothetical protein); OLR18150.1 (Transcriptional regulator GcvA)
Mostly uncharacterized, incl. DUF883 N-terminal domain, and Protein of unknown function DUF903: OLR19280.1 (Transcriptional regulator); OLR19399.1 (Hypothetical protein); OLR19653.1 (Molecular chaperone OsmY); OLR19654.1 (DUF1328 domain-containing protein); OLR19706.1 (Hypothetical protein); OLR20042.1 (Hypothetical protein); dps (DNA starvation/stationary phase protection protein Dps); OLR20564.1 (Hypothetical protein); OLR20565.1 (NAD(P)H:quinone oxidoreductase, type IV); OLR20597.1 (secY/secA suppressor protein); OLR20761.1 (Hypothetical protein); OLR20762.1 (PrkA family serine protein kinase); OLR20795.1 (Hypothetical protein); OLR20796.1 (Hypothetical protein); rpsV (30S ribosomal subunit S22); OLR21253.1 (SpoVR family protein); OLR21292.1 (Hypothetical protein); dsrB (Hypothetical protein); OLR21519.1 (Hypothetical protein); OLR21520.1 (Mannosyl-3-phosphoglycerate phosphatase); elaB (Hypothetical protein); OLR18034.1 (Hypothetical protein); ygdI_1 (Hypothetical protein); OLR18173.1 (Hypothetical protein); OLR18436.1 (Peptidoglycan-binding protein LysM); OLR18467.1 (Hypothetical protein); OLR18468.1 (Hypothetical protein); OLR18469.1 (Hypothetical protein); OLR19112.1 (Hypothetical protein); OLR18911.1 (Hypothetical protein); OLR18976.1 (DUF2559 domain-containing protein); OLR18977.1 (Cell filamentation protein Fic)
Mixed, incl. DUF883 N-terminal domain, and Protein of unknown function DUF903: OLR19280.1 (Transcriptional regulator); OLR19399.1 (Hypothetical protein); OLR19653.1 (Molecular chaperone OsmY); OLR19654.1 (DUF1328 domain-containing protein); OLR19706.1 (Hypothetical protein); OLR20042.1 (Hypothetical protein); dps (DNA starvation/stationary phase protection protein Dps); OLR20564.1 (Hypothetical protein); OLR20565.1 (NAD(P)H:quinone oxidoreductase, type IV); OLR20597.1 (secY/secA suppressor protein); OLR20761.1 (Hypothetical protein); OLR20762.1 (PrkA family serine protein kinase); OLR20795.1 (Hypothetical protein); OLR20796.1 (Hypothetical protein); rpsV (30S ribosomal subunit S22); OLR21253.1 (SpoVR family protein); elaB (Hypothetical protein); OLR18034.1 (Hypothetical protein); ygdI_1 (Hypothetical protein); OLR18173.1 (Hypothetical protein); OLR18436.1 (Peptidoglycan-binding protein LysM); OLR18467.1 (Hypothetical protein); OLR18468.1 (Hypothetical protein); OLR18469.1 (Hypothetical protein); OLR19112.1 (Hypothetical protein)
Mixed, incl. DUF883 N-terminal domain, and NADPH-dependent FMN reductase-like: OLR19280.1 (Transcriptional regulator); OLR20042.1 (Hypothetical protein); dps (DNA starvation/stationary phase protection protein Dps); OLR20564.1 (Hypothetical protein); OLR20565.1 (NAD(P)H:quinone oxidoreductase, type IV); OLR20597.1 (secY/secA suppressor protein); OLR20761.1 (Hypothetical protein); OLR20762.1 (PrkA family serine protein kinase); OLR20795.1 (Hypothetical protein); OLR20796.1 (Hypothetical protein); rpsV (30S ribosomal subunit S22); OLR21253.1 (SpoVR family protein); elaB (Hypothetical protein); OLR18034.1 (Hypothetical protein); OLR18436.1 (Peptidoglycan-binding protein LysM); OLR18467.1 (Hypothetical protein); OLR18468.1 (Hypothetical protein); OLR18469.1 (Hypothetical protein); OLR19112.1 (Hypothetical protein)
Mixed, incl. DUF883 N-terminal domain, and NADPH-dependent FMN reductase-like: OLR20042.1 (Hypothetical protein); dps (DNA starvation/stationary phase protection protein Dps); OLR20564.1 (Hypothetical protein); OLR20565.1 (NAD(P)H:quinone oxidoreductase, type IV); rpsV (30S ribosomal subunit S22); elaB (Hypothetical protein); OLR18034.1 (Hypothetical protein); OLR18436.1 (Peptidoglycan-binding protein LysM)
Mixed, incl. Phosphotransferase enzyme family, and Cro/C1-type helix-turn-helix domain: OLR19280.1 (Transcriptional regulator); OLR20597.1 (secY/secA suppressor protein); OLR20761.1 (Hypothetical protein); OLR20762.1 (PrkA family serine protein kinase); OLR20795.1 (Hypothetical protein); OLR20796.1 (Hypothetical protein); OLR21253.1 (SpoVR family protein)
Protein of unknown function DUF903, and BON domain: OLR19399.1 (Hypothetical protein); OLR19653.1 (Molecular chaperone OsmY); OLR19654.1 (DUF1328 domain-containing protein); ygdI_1 (Hypothetical protein); OLR18173.1 (Hypothetical protein)
Mixed, incl. NUDIX hydrolase domain, and 3,5-cyclic-AMP phosphodiesterase activity: OLR19625.1 (5'-nucleotidase); OLR20081.1 (aminoacyl-tRNA deacylase); OLR20082.1 (Conjugal transfer protein TraB); OLR20084.1 (Cu(I)-responsive transcriptional regulator); OLR21593.1 (Metallophosphoesterase); OLR17865.1 (GDP-mannose pyrophosphatase NudK); OLR18392.1 (Displays esterase activity toward palmitoyl-CoA and pNP-butyrate); cpdA (3',5'-cyclic-AMP phosphodiesterase); yqiB (Hypothetical protein); OLR18395.1 (ADP-ribose diphosphatase); OLR18397.1 (Hypothetical protein); OLR18398.1 (Hypothetical protein); OLR18794.1 (Hypothetical protein); dapF (Diaminopimelate epimerase); OLR18796.1 (DUF484 family protein); xerC (Tyrosine recombinase XerC); OLR18798.1 (Flavin mononucleotide phosphatase); OLR19136.1 (ADP compounds hydrolase NudE)
Mixed, incl. Nucleoside diphosphate pyrophosphatase, and 3,5-cyclic-AMP phosphodiesterase activity: OLR19625.1 (5'-nucleotidase); OLR20081.1 (aminoacyl-tRNA deacylase); OLR20082.1 (Conjugal transfer protein TraB); OLR20084.1 (Cu(I)-responsive transcriptional regulator); OLR21593.1 (Metallophosphoesterase); OLR17865.1 (GDP-mannose pyrophosphatase NudK); OLR18392.1 (Displays esterase activity toward palmitoyl-CoA and pNP-butyrate); cpdA (3',5'-cyclic-AMP phosphodiesterase); yqiB (Hypothetical protein); OLR18395.1 (ADP-ribose diphosphatase); OLR18397.1 (Hypothetical protein); OLR18398.1 (Hypothetical protein); OLR19136.1 (ADP compounds hydrolase NudE)
Mixed, incl. NAD catabolic process, and Uncharacterised protein family (UPF0227): OLR18392.1 (Displays esterase activity toward palmitoyl-CoA and pNP-butyrate); cpdA (3',5'-cyclic-AMP phosphodiesterase); yqiB (Hypothetical protein); OLR18395.1 (ADP-ribose diphosphatase); OLR18397.1 (Hypothetical protein); OLR18398.1 (Hypothetical protein)
Mixed, incl. Negative regulation of signaling, and Nucleoside diphosphate pyrophosphatase: OLR20081.1 (aminoacyl-tRNA deacylase); OLR20082.1 (Conjugal transfer protein TraB); OLR20084.1 (Cu(I)-responsive transcriptional regulator); OLR17865.1 (GDP-mannose pyrophosphatase NudK); OLR19136.1 (ADP compounds hydrolase NudE)
Mixed, incl. DNA integration, and Riboflavin metabolic process: OLR18794.1 (Hypothetical protein); dapF (Diaminopimelate epimerase); OLR18796.1 (DUF484 family protein); xerC (Tyrosine recombinase XerC); OLR18798.1 (Flavin mononucleotide phosphatase)
Mixed, incl. Paraquat-inducible protein A, and Mce/MlaD: OLR20457.1 (Glutaredoxin); OLR20481.1 (Hypothetical protein); rlmL (23S rRNA (guanine(2445)-N(2))/(guanine(2069)-N(7))- methyltransferase); OLR20541.1 (ABC transporter ATP-binding protein); pqiA (Paraquat-inducible protein A); OLR21702.1 (Paraquat-inducible protein B); OLR20543.1 (Hypothetical protein); OLR20549.1 (TIGR01666 family membrane protein); OLR20550.1 (Hypothetical protein); OLR20841.1 (Endopeptidase); OLR21119.1 (Murein peptide amidase A); rnb (Exoribonuclease II); OLR21289.1 (Hypothetical protein); OLR21290.1 (Hypothetical protein); OLR17720.1 (Bifunctional murein DD-endopeptidase/murein LD-carboxypeptidase); OLR18057.1 (Membrane-bound lytic murein transglycosylase B); OLR18882.1 (Hypothetical protein); OLR18883.1 (Hypothetical protein)
Mixed, incl. Paraquat-inducible protein A, and Mce/MlaD: rlmL (23S rRNA (guanine(2445)-N(2))/(guanine(2069)-N(7))- methyltransferase); OLR20541.1 (ABC transporter ATP-binding protein); pqiA (Paraquat-inducible protein A); OLR21702.1 (Paraquat-inducible protein B); OLR20543.1 (Hypothetical protein); OLR20841.1 (Endopeptidase); OLR21119.1 (Murein peptide amidase A); OLR21289.1 (Hypothetical protein); OLR21290.1 (Hypothetical protein); OLR17720.1 (Bifunctional murein DD-endopeptidase/murein LD-carboxypeptidase); OLR18057.1 (Membrane-bound lytic murein transglycosylase B)
Mixed, incl. THUMP domain, and Paraquat-inducible protein A: rlmL (23S rRNA (guanine(2445)-N(2))/(guanine(2069)-N(7))- methyltransferase); OLR20541.1 (ABC transporter ATP-binding protein); pqiA (Paraquat-inducible protein A); OLR21702.1 (Paraquat-inducible protein B); OLR20543.1 (Hypothetical protein)
Mixed, incl. Ribonuclease II/R, and Glutaredoxin subgroup: OLR20457.1 (Glutaredoxin); OLR20481.1 (Hypothetical protein); OLR20549.1 (TIGR01666 family membrane protein); OLR20550.1 (Hypothetical protein); rnb (Exoribonuclease II); OLR18883.1 (Hypothetical protein)
Mixed, incl. Sulfur relay system, and Transposition: OLR19268.1 (Hypothetical protein); OLR19382.1 (Hypothetical protein); OLR19383.1 (Hypothetical protein); OLR19384.1 (Hypothetical protein); OLR19385.1 (Hypothetical protein); OLR19630.1 (MFS transporter); OLR19631.1 (GntR family transcriptional regulator); OLR19632.1 (Galactonate oxidoreductase); OLR19739.1 (L-sorbose 1-phosphate reductase); OLR19740.1 (Fructose-bisphosphatase, class II); OLR19741.1 (Transcriptional regulator); OLR19742.1 (Nucleoside/nucleotide kinase family protein); OLR20207.1 (Universal stress protein UspG); OLR20400.1 (Phosphoethanolamine transferase); OLR20553.1 (Hypothetical protein); OLR20558.1 (Sulfurtransferase TusE); OLR20584.1 (Curli production assembly/transport protein CsgG); OLR20585.1 (Curli assembly protein CsgF); OLR20586.1 (Curli assembly protein CsgE); OLR20587.1 (Transcriptional regulator CsgD); csgB (Curlin subunit CsgB); OLR20589.1 (Curlin); OLR20590.1 (Curli assembly protein CsgC); OLR20609.1 (Glutaredoxin, GrxB family); mdtH (MFS transporter); OLR20611.1 (Ribosomal protein S5 alanine N-acetyltransferase); OLR20612.1 (DUF480 domain-containing protein); OLR20613.1 (Virulence factor MviM); OLR20658.1 (Hypothetical protein); OLR20950.1 (Transporter); OLR21724.1 (O-acetylserine/cysteine exporter); OLR21201.1 (Hypothetical protein); ycgR (Flagellar brake protein); OLR21384.1 (Flagellar protein FlhE); OLR21763.1 (Hypothetical protein); OLR21417.1 (Ferritin); OLR21764.1 (Tyrosine transporter TyrP); OLR21437.1 (Hypothetical protein); OLR21438.1 (SirA-like protein); OLR17847.1 (LPS O-antigen length regulator); OLR18281.1 (Transposase); OLR18301.1 (Transposase); OLR18302.1 (Transposase); OLR18303.1 (Transposase); OLR18505.1 (Tryptophan transporter of high affinity); OLR18525.1 (Hypothetical protein); OLR18652.1 (Colicin M resistance protein CbrA); OLR18818.1 (TIGR00156 family protein); tusA (Sulfurtransferase TusA); OLR19002.1 (Hypothetical protein); tusD (Sulfurtransferase TusD); OLR19004.1 (Sulfurtransferase TusC); OLR19005.1 (Sulfurtransferase TusB)
Mixed, incl. Sulfur relay system, and Transposition: OLR19268.1 (Hypothetical protein); OLR19382.1 (Hypothetical protein); OLR19383.1 (Hypothetical protein); OLR19384.1 (Hypothetical protein); OLR19385.1 (Hypothetical protein); OLR19630.1 (MFS transporter); OLR19631.1 (GntR family transcriptional regulator); OLR19632.1 (Galactonate oxidoreductase); OLR19739.1 (L-sorbose 1-phosphate reductase); OLR19740.1 (Fructose-bisphosphatase, class II); OLR19741.1 (Transcriptional regulator); OLR19742.1 (Nucleoside/nucleotide kinase family protein); OLR20207.1 (Universal stress protein UspG); OLR20400.1 (Phosphoethanolamine transferase); OLR20553.1 (Hypothetical protein); OLR20558.1 (Sulfurtransferase TusE); OLR20584.1 (Curli production assembly/transport protein CsgG); OLR20585.1 (Curli assembly protein CsgF); OLR20586.1 (Curli assembly protein CsgE); OLR20587.1 (Transcriptional regulator CsgD); csgB (Curlin subunit CsgB); OLR20589.1 (Curlin); OLR20590.1 (Curli assembly protein CsgC); OLR20658.1 (Hypothetical protein); OLR20950.1 (Transporter); OLR21724.1 (O-acetylserine/cysteine exporter); OLR21201.1 (Hypothetical protein); ycgR (Flagellar brake protein); OLR21384.1 (Flagellar protein FlhE); OLR21763.1 (Hypothetical protein); OLR21417.1 (Ferritin); OLR21764.1 (Tyrosine transporter TyrP); OLR21437.1 (Hypothetical protein); OLR21438.1 (SirA-like protein); OLR17847.1 (LPS O-antigen length regulator); OLR18281.1 (Transposase); OLR18301.1 (Transposase); OLR18302.1 (Transposase); OLR18303.1 (Transposase); OLR18505.1 (Tryptophan transporter of high affinity); OLR18525.1 (Hypothetical protein); OLR18652.1 (Colicin M resistance protein CbrA); OLR18818.1 (TIGR00156 family protein); tusA (Sulfurtransferase TusA); OLR19002.1 (Hypothetical protein); tusD (Sulfurtransferase TusD); OLR19004.1 (Sulfurtransferase TusC); OLR19005.1 (Sulfurtransferase TusB)
Mixed, incl. Extracellular polysaccharide metabolic process, and Pilus assembly: OLR19382.1 (Hypothetical protein); OLR19383.1 (Hypothetical protein); OLR19384.1 (Hypothetical protein); OLR19385.1 (Hypothetical protein); OLR19630.1 (MFS transporter); OLR19631.1 (GntR family transcriptional regulator); OLR19632.1 (Galactonate oxidoreductase); OLR19739.1 (L-sorbose 1-phosphate reductase); OLR19740.1 (Fructose-bisphosphatase, class II); OLR19741.1 (Transcriptional regulator); OLR19742.1 (Nucleoside/nucleotide kinase family protein); OLR20553.1 (Hypothetical protein); OLR20584.1 (Curli production assembly/transport protein CsgG); OLR20585.1 (Curli assembly protein CsgF); OLR20586.1 (Curli assembly protein CsgE); OLR20587.1 (Transcriptional regulator CsgD); csgB (Curlin subunit CsgB); OLR20589.1 (Curlin); OLR20590.1 (Curli assembly protein CsgC); OLR20658.1 (Hypothetical protein); ycgR (Flagellar brake protein); OLR21384.1 (Flagellar protein FlhE); OLR17847.1 (LPS O-antigen length regulator); OLR18281.1 (Transposase); OLR18652.1 (Colicin M resistance protein CbrA)
Mixed, incl. Extracellular polysaccharide metabolic process, and Curlin associated repeat: OLR19382.1 (Hypothetical protein); OLR19383.1 (Hypothetical protein); OLR19384.1 (Hypothetical protein); OLR19385.1 (Hypothetical protein); OLR20553.1 (Hypothetical protein); OLR20584.1 (Curli production assembly/transport protein CsgG); OLR20585.1 (Curli assembly protein CsgF); OLR20586.1 (Curli assembly protein CsgE); OLR20587.1 (Transcriptional regulator CsgD); csgB (Curlin subunit CsgB); OLR20589.1 (Curlin); OLR20590.1 (Curli assembly protein CsgC); ycgR (Flagellar brake protein); OLR21384.1 (Flagellar protein FlhE); OLR17847.1 (LPS O-antigen length regulator)
Extracellular polysaccharide metabolic process, and PilZ domain: OLR19382.1 (Hypothetical protein); OLR19383.1 (Hypothetical protein); OLR19384.1 (Hypothetical protein); OLR19385.1 (Hypothetical protein); OLR20553.1 (Hypothetical protein); ycgR (Flagellar brake protein); OLR21384.1 (Flagellar protein FlhE); OLR17847.1 (LPS O-antigen length regulator)
Curlin associated repeat, and Pilus assembly: OLR20584.1 (Curli production assembly/transport protein CsgG); OLR20585.1 (Curli assembly protein CsgF); OLR20586.1 (Curli assembly protein CsgE); OLR20587.1 (Transcriptional regulator CsgD); csgB (Curlin subunit CsgB); OLR20589.1 (Curlin); OLR20590.1 (Curli assembly protein CsgC)
Mixed, incl. Mannitol repressor, and FAD binding domain: OLR19739.1 (L-sorbose 1-phosphate reductase); OLR19740.1 (Fructose-bisphosphatase, class II); OLR19741.1 (Transcriptional regulator); OLR19742.1 (Nucleoside/nucleotide kinase family protein); OLR20658.1 (Hypothetical protein); OLR18281.1 (Transposase); OLR18652.1 (Colicin M resistance protein CbrA)
Mixed, incl. Sulfur relay system, and Transposase activity: OLR19268.1 (Hypothetical protein); OLR20207.1 (Universal stress protein UspG); OLR20400.1 (Phosphoethanolamine transferase); OLR20558.1 (Sulfurtransferase TusE); OLR20950.1 (Transporter); OLR21724.1 (O-acetylserine/cysteine exporter); OLR21201.1 (Hypothetical protein); OLR21437.1 (Hypothetical protein); OLR21438.1 (SirA-like protein); OLR18301.1 (Transposase); OLR18302.1 (Transposase); OLR18303.1 (Transposase); OLR18505.1 (Tryptophan transporter of high affinity); OLR18525.1 (Hypothetical protein); OLR18818.1 (TIGR00156 family protein); tusA (Sulfurtransferase TusA); OLR19002.1 (Hypothetical protein); tusD (Sulfurtransferase TusD); OLR19004.1 (Sulfurtransferase TusC); OLR19005.1 (Sulfurtransferase TusB)
Mixed, incl. Transposase activity, and EamA domain: OLR19268.1 (Hypothetical protein); OLR20207.1 (Universal stress protein UspG); OLR20400.1 (Phosphoethanolamine transferase); OLR20950.1 (Transporter); OLR21724.1 (O-acetylserine/cysteine exporter); OLR21437.1 (Hypothetical protein); OLR21438.1 (SirA-like protein); OLR18301.1 (Transposase); OLR18302.1 (Transposase); OLR18303.1 (Transposase); OLR18505.1 (Tryptophan transporter of high affinity); OLR18525.1 (Hypothetical protein); OLR18818.1 (TIGR00156 family protein)
Transposase activity, and TusA-like domain: OLR19268.1 (Hypothetical protein); OLR21437.1 (Hypothetical protein); OLR21438.1 (SirA-like protein); OLR18301.1 (Transposase); OLR18302.1 (Transposase); OLR18303.1 (Transposase)
Mixed, incl. Cellulose binding, and Phosphoethanolamine transferase: OLR20207.1 (Universal stress protein UspG); OLR20400.1 (Phosphoethanolamine transferase); OLR18505.1 (Tryptophan transporter of high affinity); OLR18525.1 (Hypothetical protein); OLR18818.1 (TIGR00156 family protein)
DsrE/DsrF-like family, and tRNA wobble position uridine thiolation: OLR20558.1 (Sulfurtransferase TusE); OLR21201.1 (Hypothetical protein); tusA (Sulfurtransferase TusA); tusD (Sulfurtransferase TusD); OLR19004.1 (Sulfurtransferase TusC); OLR19005.1 (Sulfurtransferase TusB)
Mixed, incl. Peptidyl-alanine modification, and Glutathione disulfide oxidoreductase activity: OLR20609.1 (Glutaredoxin, GrxB family); mdtH (MFS transporter); OLR20611.1 (Ribosomal protein S5 alanine N-acetyltransferase); OLR20612.1 (DUF480 domain-containing protein); OLR20613.1 (Virulence factor MviM)
Mixed, incl. MAATS-type transcriptional repressor, C-terminal region, and Potassium:proton antiporter activity: BH713_01730 (Phosphonate metabolism transcriptional regulator PhnF); OLR20063.1 (DNA-binding transcriptional repressor AcrR); OLR20064.1 (Hypothetical protein); ttcA (tRNA 2-thiocytidine(32) synthetase TtcA); emtA (Lytic murein transglycosylase); OLR21249.1 (Muramoyltetrapeptide carboxypeptidase); nhaP2 (K+/H+ antiporter); OLR18598.1 (acrEF/envCD operon transcriptional regulator)
Mixed, incl. SurA N-terminal domain, and DNA synthesis involved in DNA repair: apaH (Bis(5'-nucleosyl)-tetraphosphatase (symmetrical)); apaG (Co2+/Mg2+ efflux protein ApaG); ksgA (16S rRNA (adenine(1518)-N(6)/adenine(1519)-N(6))- dimethyltransferase); pdxA (4-hydroxythreonine-4-phosphate dehydrogenase PdxA); surA (Peptidylprolyl isomerase SurA)
Mixed, incl. Xenobiotic transport, and Biotin-lipoyl like: OLR20061.1 (Aminoglycoside/multidrug transporter permease); OLR20062.1 (Efflux transporter periplasmic adaptor subunit); acrZ (Multidrug efflux pump-associated protein, AcrZ family); BH713_06905 (Hypothetical protein); OLR20381.1 (Multidrug ABC transporter ATP-binding protein); OLR20382.1 (Secretion protein HlyD); OLR20383.1 (Transcriptional regulator); mntS (Small protein MntS); OLR20402.1 (Transcriptional regulator MntR); OLR20403.1 (Anion transporter); OLR20404.1 (Multidrug export protein EmrA); OLR20405.1 (EmrB/QacA family drug resistance transporter); OLR20406.1 (RND transporter); OLR20407.1 (Aldo/keto reductase); OLR20484.1 (Macrolide transporter subunit MacA); macB (Macrolide ABC transporter permease/ATP-binding protein MacB); OLR20751.1 (MarR family transcriptional regulator); OLR20780.1 (ATP-independent periplasmic protein-refolding chaperone); OLR20850.1 (Fusaric acid resistance protein); OLR20851.1 (Efflux transporter periplasmic adaptor subunit); OLR20852.1 (Hypothetical protein); slyA (Transcriptional regulator SlyA); OLR20943.1 (TetR family transcriptional regulator); OLR21095.1 (MFS transporter); OLR21096.1 (Multidrug transporter EmrA); OLR21097.1 (Transporter); OLR21303.1 (Hypothetical protein); OLR21415.1 (MFS transporter); OLR21541.1 (Hypothetical protein); OLR21542.1 (Bcr/CflA family drug resistance efflux transporter); OLR21543.1 (MFS transporter); OLR21544.1 (Efflux transporter periplasmic adaptor subunit); OLR21545.1 (Hypothetical protein); OLR21596.1 (ACR family transporter); OLR21597.1 (Efflux transporter periplasmic adaptor subunit); OLR17639.1 (Tat pathway signal protein); mdtA (Multidrug transporter subunit MdtA); mdtB (Multidrug transporter subunit MdtB); mdtC (Multidrug transporter subunit MdtC); mdtD (Multidrug transporter subunit MdtD); OLR17644.1 (Two-component system sensor histidine kinase BaeA); OLR17645.1 (Two-component system response regulator BaeR); OLR17866.1 (Aminoglycoside/multidrug transporter subunit AcrD); OLR18044.1 (MFS transporter); OLR18045.1 (DNA-binding transcriptional repressor of microcin B17 synthesis and mu); OLR18046.1 (Multidrug export protein EmrA); emrB (Multidrug MFS transporte); OLR18396.1 (Outer membrane channel protein TolC); OLR18555.1 (Hypothetical protein); OLR18557.1 (MFS transporter); OLR18595.1 (Multidrug efflux RND transporter permease); OLR18596.1 (Efflux transporter periplasmic adaptor subunit); OLR18597.1 (Multidrug efflux RND transporter permease); OLR18599.1 (Hypothetical protein)
